Ubiquinone biosynthesis in Strongylocentrotus purpuratus

Class: Cofactor biosynthesis. Proteins placed by automatic annotation (unreviewed entries).

Member: 2-methoxy-6-polyprenyl-1,4-benzoquinol methylase (EC 2.1.1.201). Genes: LOC579985 (A0A7M7PBN7), LOC585972 (A0A7M7RGJ4)
  a 2-methoxy-6-(all-trans-polyprenyl)benzene-1,4-diol + S-adenosyl-L-methionine = a 5-methoxy-2-methyl-3-(all-trans-polyprenyl)benzene-1,4-diol + S-adenosyl-L-homocysteine + H(+) [RHEA:28286]
Member: 3-demethylubiquinol 3-O-methyltransferase (EC 2.1.1.64); polyprenyldihydroxybenzoate methyltransferase (EC 2.1.1.114). Genes: LOC585619 (A0A7M7PGX2)
  a 3-demethylubiquinol + S-adenosyl-L-methionine = a ubiquinol + S-adenosyl-L-homocysteine + H(+) [RHEA:44380]
  a 3-demethylubiquinone + S-adenosyl-L-methionine = a ubiquinone + S-adenosyl-L-homocysteine [RHEA:81215]
  a 3,4-dihydroxy-5-(all-trans-polyprenyl)benzoate + S-adenosyl-L-methionine = a 4-hydroxy-3-methoxy-5-(all-trans-polyprenyl)benzoate + S-adenosyl-L-homocysteine + H(+) [RHEA:44452]
Member: 4-hydroxybenzoate polyprenyltransferase (EC 2.5.1.39). Genes: LOC587948 (A0A7M7NKJ2)
  an all-trans-polyprenyl diphosphate + 4-hydroxybenzoate = a 4-hydroxy-3-(all-trans-polyprenyl)benzoate + diphosphate [RHEA:44504]
  all-trans-decaprenyl diphosphate + 4-hydroxybenzoate = 4-hydroxy-3-(all-trans-decaprenyl)benzoate + diphosphate [RHEA:44564]
  all-trans-nonaprenyl diphosphate + 4-hydroxybenzoate = 4-hydroxy-3-(all-trans-nonaprenyl)benzoate + diphosphate [RHEA:17709]
Member: 3-demethoxyubiquinol 3-hydroxylase (EC 1.14.99.60). Genes: LOC582622 (A0A7M7NQH7)
  a 5-methoxy-2-methyl-3-(all-trans-polyprenyl)benzene-1,4-diol + AH2 + O2 = a 3-demethylubiquinol + A + H2O [RHEA:50908]
Member: 4-hydroxy-3-methoxy-5-polyprenylbenzoate decarboxylase (EC 4.1.1.130). Genes: LOC756273 (A0A7M7T4E7)
  a 4-hydroxy-3-methoxy-5-(all-trans-polyprenyl)benzoate + H(+) = a 2-methoxy-6-(all-trans-polyprenyl)phenol + CO2 [RHEA:81179]
Member: 2-methoxy-6-polyprenylphenol 4-hydroxylase (EC 1.14.15.46); 4-hydroxy-3-polyprenylbenzoate 5-hydroxylase (EC 1.14.15.45). Genes: LOC576995 (A0A7M7PSQ5)
  a 2-methoxy-6-(all-trans-polyprenyl)phenol + 2 reduced [2Fe-2S]-[ferredoxin] + O2 + 2 H(+) = a 2-methoxy-6-(all-trans-polyprenyl)benzene-1,4-diol + 2 oxidized [2Fe-2S]-[ferredoxin] + H2O [RHEA:81183]
  a 4-hydroxy-3-(all-trans-polyprenyl)benzoate + 2 reduced [2Fe-2S]-[ferredoxin] + O2 + 2 H(+) = a 3,4-dihydroxy-5-(all-trans-polyprenyl)benzoate + 2 oxidized [2Fe-2S]-[ferredoxin] + H2O [RHEA:81195]
Other members. Genes: LOC575312 (A0A7M7N6E5), LOC100892653 (A0A7M7N9M5)
